Organism: Mus musculus (translated from human by orthology)
Evidence: text mining, prediction, high-throughput screens or automatic expansion of pathway diagrams; not curated as such by hand

Text-mined or predicted regulation:
1. Transcription factors without a cited paper, each regulates transcription of [this gene product]: Cebpa, E2f1, Hnf4a, Tfap2c [PAZAR, DoRothEA confidence D]; Clock, Nfe2l1 [ReMap, DoRothEA confidence D]

Target: Drc1
Identifier: Q3USS3
Protein name: Dynein regulatory complex protein 1